A KEGG organism pathway
Organism: Pseudomonas monteilii SB3078 (Prokaryotes > Bacteria > other Gammaproteobacteria > Pseudomonas)
Derived from the reference map by orthology, which does not show that the pathway is active here.

Reaction sequence 1:
(1) Oxaloacetate => Phosphoenolpyruvate. ATP + Oxaloacetate <=> ADP + Phosphoenolpyruvate + CO2 (R00341, EC 4.1.1.49). Catalysed by phosphoenolpyruvate carboxykinase (ATP): X969_27450.
(2) Phosphoenolpyruvate <=> 2-Phospho-D-glycerate. 2-Phospho-D-glycerate <=> Phosphoenolpyruvate + H2O (R00658, EC 4.2.1.11). Catalysed by enolase 1/2/3: eno (X969_04205).
(3) 2-Phospho-D-glycerate <=> 3-Phospho-D-glycerate (R01518, EC 5.4.2.12). Catalysed by 2,3-bisphosphoglycerate-independent phosphoglycerate mutase: X969_24195.
(4) 3-Phospho-D-glycerate <=> 3-Phospho-D-glyceroyl phosphate. ATP + 3-Phospho-D-glycerate <=> ADP + 3-Phospho-D-glyceroyl phosphate (R01512, EC 2.7.2.3). Catalysed by phosphoglycerate kinase: X969_23735.
(5) 3-Phospho-D-glyceroyl phosphate <=> D-Glyceraldehyde 3-phosphate. D-Glyceraldehyde 3-phosphate + Orthophosphate + NAD+ <=> 3-Phospho-D-glyceroyl phosphate + NADH + H+ (R01061, EC 1.2.1.12). Catalysed by glyceraldehyde 3-phosphate dehydrogenase (phosphorylating): X969_06640, gapA (X969_03410).
(6) D-Glyceraldehyde 3-phosphate <=> Glycerone phosphate (R01015, EC 5.3.1.1). Catalysed by triosephosphate isomerase (TIM): X969_22510.
(7) Glycerone phosphate + D-Glyceraldehyde 3-phosphate <=> D-Fructose 1,6-bisphosphate. D-Fructose 1,6-bisphosphate <=> Glycerone phosphate + D-Glyceraldehyde 3-phosphate (R01068, EC 4.1.2.13). Catalysed by fructose-bisphosphate aldolase, class II: X969_23720.
(8) D-Fructose 1,6-bisphosphate => D-Fructose 6-phosphate. D-Fructose 1,6-bisphosphate + H2O <=> D-Fructose 6-phosphate + Orthophosphate (R00762, EC 3.1.3.11). Catalysed by fructose-1,6-bisphosphatase I: X969_24125.

Reaction sequence 2:
(1) Pyruvate + Thiamin diphosphate => 2-(alpha-Hydroxyethyl)thiamine diphosphate. Pyruvate + Thiamin diphosphate <=> 2-(alpha-Hydroxyethyl)thiamine diphosphate + CO2 (R00014, EC 1.2.4.1). Catalysed by pyruvate dehydrogenase E1 component: aceE (X969_27905).
(2) 2-(alpha-Hydroxyethyl)thiamine diphosphate + Enzyme N6-(lipoyl)lysine <=> [Dihydrolipoyllysine-residue acetyltransferase] S-acetyldihydrolipoyllysine + Thiamin diphosphate (R03270, EC 1.2.4.1). Catalysed by pyruvate dehydrogenase E1 component: aceE.
(3) [Dihydrolipoyllysine-residue acetyltransferase] S-acetyldihydrolipoyllysine <=> Acetyl-CoA + Enzyme N6-(dihydrolipoyl)lysine. Acetyl-CoA + Enzyme N6-(dihydrolipoyl)lysine <=> CoA + [Dihydrolipoyllysine-residue acetyltransferase] S-acetyldihydrolipoyllysine (R02569, EC 2.3.1.12). Catalysed by pyruvate dehydrogenase E2 component (dihydrolipoyllysine-residue acetyltransferase): X969_27900, X969_01190.
* Alternative to steps 1-3: Pyruvate => Acetyl-CoA. Pyruvate + CoA + NAD+ <=> Acetyl-CoA + CO2 + NADH + H+ (R00209, EC 1.2.1.104). Catalysed by pyruvate dehydrogenase E1 component: aceE; dihydrolipoyl dehydrogenase: X969_25785, X969_17155, X969_18300; pyruvate dehydrogenase E2 component (dihydrolipoyllysine-residue acetyltransferase): X969_27900, X969_01190.
(4) Enzyme N6-(dihydrolipoyl)lysine <=> Enzyme N6-(lipoyl)lysine. Enzyme N6-(dihydrolipoyl)lysine + NAD+ <=> Enzyme N6-(lipoyl)lysine + NADH + H+ (R07618, EC 1.8.1.4). Catalysed by dihydrolipoyl dehydrogenase: X969_25785, X969_17155, X969_18300.

Reaction sequence 3 (genes listed for only part of it):
(1) alpha-D-Glucose => alpha-D-Glucose 6-phosphate. ATP + alpha-D-Glucose <=> ADP + alpha-D-Glucose 6-phosphate (R01786, EC 2.7.1.2). Catalysed by glucokinase: X969_03420.
(2) alpha-D-Glucose 6-phosphate <=> D-Fructose 6-phosphate (R13199, EC 5.3.1.9). Catalysed by glucose-6-phosphate isomerase: X969_22425.
(3) D-Fructose 6-phosphate => D-Fructose 1,6-bisphosphate. Reaction R00756 or R05805. No gene is listed for this step.
(4) D-Fructose 1,6-bisphosphate <=> Glycerone phosphate + D-Glyceraldehyde 3-phosphate. Reaction R01068 (X969_23720), as in step 7 of reaction sequence 1.
(5) Glycerone phosphate <=> D-Glyceraldehyde 3-phosphate. Reaction R01015 (X969_22510), as in step 6 of reaction sequence 1.
(6) D-Glyceraldehyde 3-phosphate <=> 3-Phospho-D-glyceroyl phosphate. Reaction R01061 (X969_06640, gapA), as in step 5 of reaction sequence 1.
(7) 3-Phospho-D-glyceroyl phosphate <=> 3-Phospho-D-glycerate. Reaction R01512 (X969_23735), as in step 4 of reaction sequence 1.
(8) 3-Phospho-D-glycerate <=> 2-Phospho-D-glycerate. Reaction R01518 (X969_24195), as in step 3 of reaction sequence 1.
(9) 2-Phospho-D-glycerate <=> Phosphoenolpyruvate. Reaction R00658 (eno), as in step 2 of reaction sequence 1.
(10) Phosphoenolpyruvate => Pyruvate. ATP + Pyruvate <=> ADP + Phosphoenolpyruvate (R00200, EC 2.7.1.40). Catalysed by pyruvate kinase: X969_21135, X969_17765.

Further reactions:
* beta-D-Glucose => beta-D-Glucose 6-phosphate. ATP + beta-D-Glucose <=> ADP + beta-D-Glucose 6-phosphate (R01600, EC 2.7.1.2). Catalysed by glucokinase: X969_03420.
* alpha-D-Glucose 6-phosphate <=> beta-D-Glucose 6-phosphate (R02739, EC 5.1.3.15, 5.3.1.9). Catalysed by glucose-6-phosphate 1-epimerase: X969_25610; glucose-6-phosphate isomerase: X969_22425.
* alpha-D-Glucose 6-phosphate <=> beta-D-Fructose 6-phosphate (R02740, EC 5.3.1.9). Catalysed by glucose-6-phosphate isomerase: X969_22425.
* D-Glyceraldehyde 3-phosphate => 3-Phospho-D-glycerate. D-Glyceraldehyde 3-phosphate + NADP+ + H2O <=> 3-Phospho-D-glycerate + NADPH + H+ (R01058, EC 1.2.1.9). Catalysed by glyceraldehyde-3-phosphate dehydrogenase (NADP+): X969_13960.
* Pyruvate <=> Phosphoenolpyruvate. ATP + Pyruvate + H2O <=> AMP + Phosphoenolpyruvate + Orthophosphate (R00199, EC 2.7.9.2). Catalysed by pyruvate, water dikinase: X969_06280.
* Acetyl-CoA => Acetate. ATP + Acetate + CoA <=> ADP + Acetyl-CoA + Orthophosphate (R00229, EC 6.2.1.13). Catalysed by acetate---CoA ligase (ADP-forming): X969_15350.
* Acetate => Acetyl-CoA. ATP + Acetate + CoA <=> AMP + Diphosphate + Acetyl-CoA (R00235, EC 6.2.1.1). Catalysed by acetyl-CoA synthetase: X969_06960, X969_22430, X969_18450.
* Acetaldehyde <=> Acetate. Acetaldehyde + NAD+ + H2O <=> Acetate + NADH + H+ (R00710, EC 1.2.1.3). Catalysed by aldehyde dehydrogenase (NAD+): X969_15330.
* Acetaldehyde <=> Acetate. Acetaldehyde + NADP+ + H2O <=> Acetate + NADPH + H+ (R00711, EC 1.2.1.-). Catalysed by aldehyde dehydrogenase: X969_09460, X969_01150.
* Ethanol <=> Acetaldehyde. Ethanol + NADP+ <=> Acetaldehyde + NADPH + H+ (R00746, EC 1.1.1.2). Catalysed by alcohol dehydrogenase (NADP+): X969_15865.
* Ethanol <=> Acetaldehyde. Ethanol + NAD+ <=> Acetaldehyde + NADH + H+ (R00754, EC 1.1.1.1). Catalysed by S-(hydroxymethyl)glutathione dehydrogenase / alcohol dehydrogenase: X969_04225; alcohol dehydrogenase, propanol-preferring: adhP (X969_16025).
* D-Glucose 1-phosphate <=> alpha-D-Glucose 6-phosphate (R00959, EC 5.4.2.2). Catalysed by phosphoglucomutase: X969_14760; phosphomannomutase / phosphoglucomutase: X969_25390, X969_05015.
* Ethanol <=> Acetaldehyde. Ethanol + 2 Ferricytochrome c <=> 2 Ferrocytochrome c + Acetaldehyde + 2 H+ (R05198, EC 1.1.2.8). Catalysed by alcohol dehydrogenase (cytochrome c): X969_09455, X969_09430.
* Ethanol => Acetaldehyde. Ethanol + Ubiquinone <=> Acetaldehyde + Ubiquinol (R09479, EC 1.1.5.5). Catalysed by alcohol dehydrogenase (quinone), cytochrome c subunit: X969_13685, X969_14950.

Compounds on the reference map, across all species:
Pyruvate; Acetyl-CoA; D-Glucose; Acetate; Oxaloacetate; Thiamin diphosphate; Phosphoenolpyruvate; Acetaldehyde; D-Fructose 6-phosphate; D-Glucose 1-phosphate; Glycerone phosphate; D-Glyceraldehyde 3-phosphate; (S)-Lactate; 3-Phospho-D-glycerate; beta-D-Glucose; 3-Phospho-D-glyceroyl phosphate; alpha-D-Glucose; D-Fructose 1,6-bisphosphate; Ethanol; 2-Phospho-D-glycerate; alpha-D-Glucose 6-phosphate; 2,3-Bisphospho-D-glycerate; beta-D-Glucose 6-phosphate; Salicin; 2-(alpha-Hydroxyethyl)thiamine diphosphate; Arbutin; Arbutin 6-phosphate; Salicin 6-phosphate; Enzyme N6-(lipoyl)lysine; Enzyme N6-(dihydrolipoyl)lysine; [Dihydrolipoyllysine-residue acetyltransferase] S-acetyldihydrolipoyllysine

This pathway is Glycolysis / Gluconeogenesis - Pseudomonas monteilii SB3078.
KEGG pathway pmon00010
Class: Metabolism > Carbohydrate metabolism

Glycolysis is the process of converting glucose into pyruvate and generating small amounts of ATP (energy) and NADH (reducing power). It is a central pathway that produces important precursor metabolites: six-carbon compounds of glucose-6P and fructose-6P and three-carbon compounds of glycerone-P, glyceraldehyde-3P, glycerate-3P, phosphoenolpyruvate, and pyruvate. Acetyl-CoA, another important precursor metabolite, is produced by oxidative decarboxylation of pyruvate. When the enzyme genes of this pathway are examined in completely sequenced genomes, the reaction steps of three-carbon compounds from glycerone-P to pyruvate form a conserved core module, which is found in almost all organisms and which sometimes contains operon structures in bacterial genomes. Gluconeogenesis is a synthesis pathway of glucose from noncarbohydrate precursors. It is essentially a reversal of glycolysis with minor variations of alternative paths.

Modules complete in this genome:
* Glycolysis, core module involving three-carbon compounds (M00002)
* Gluconeogenesis, oxaloacetate => fructose-6P (M00003)
* Pyruvate oxidation, pyruvate => acetyl-CoA (M00307)

Related pathways:
* Citrate cycle (TCA cycle); Pentose phosphate pathway; Starch and sucrose metabolism; Pyruvate metabolism; Propanoate metabolism; Carbon fixation by Calvin cycle
